A KEGG organism pathway
Organism: Oceanobacillus iheyensis (Prokaryotes > Bacteria > Bacilli > Oceanobacillus)
Derived from the reference map by orthology, which does not show that the pathway is active here.

## Reaction sequence 1
(1) D-Ribulose 5-phosphate + Formaldehyde <=> D-arabino-Hex-3-ulose 6-phosphate (R05338, EC 4.1.2.43). Catalysed by 3-hexulose-6-phosphate synthase: OB2806, OB2697.
(2) D-arabino-Hex-3-ulose 6-phosphate <=> D-Fructose 6-phosphate (R05339, EC 5.3.1.27). Catalysed by 6-phospho-3-hexuloisomerase: OB2807, OB2704.
(3) D-Fructose 6-phosphate => D-Fructose 1,6-bisphosphate. ATP + D-Fructose 6-phosphate <=> ADP + D-Fructose 1,6-bisphosphate (R00756, EC 2.7.1.11). Catalysed by 6-phosphofructokinase 1: pfk (OB2172).
(4) D-Fructose 1,6-bisphosphate <=> D-Glyceraldehyde 3-phosphate. D-Fructose 1,6-bisphosphate <=> Glycerone phosphate + D-Glyceraldehyde 3-phosphate (R01068, EC 4.1.2.13). Catalysed by fructose-bisphosphate aldolase, class I: OB3245; fructose-bisphosphate aldolase, class II: OB3005.

## Reaction sequence 2 (genes listed for only part of it)
(1) 3-Phospho-D-glycerate => 3-Phosphonooxypyruvate. 3-Phospho-D-glycerate + NAD+ <=> 3-Phosphonooxypyruvate + NADH + H+ (R01513, EC 1.1.1.95). Catalysed by D-3-phosphoglycerate dehydrogenase / 2-oxoglutarate reductase: serA (OB2626).
(2) 3-Phosphonooxypyruvate => O-Phospho-L-serine. Reaction R04173. No gene is listed for this step.
(3) O-Phospho-L-serine => L-Serine. O-Phospho-L-serine + H2O <=> L-Serine + Orthophosphate (R00582, EC 3.1.3.3). Catalysed by phosphoserine phosphatase: OB2627.

## Further reactions
Glycine => L-Serine. 5,10-Methylenetetrahydrofolate + Glycine + H2O <=> Tetrahydrofolate + L-Serine (R00945, EC 2.1.2.1). Catalysed by glycine hydroxymethyltransferase: glyA (OB2985).
2-Phospho-D-glycerate <=> Phosphoenolpyruvate. 2-Phospho-D-glycerate <=> Phosphoenolpyruvate + H2O (R00658, EC 4.2.1.11). Catalysed by enolase 1/2/3: eno (OB2434).
Oxaloacetate => (S)-Malate. (S)-Malate + NAD+ <=> Oxaloacetate + NADH + H+ (R00342, EC 1.1.1.37). Catalysed by malate dehydrogenase: citH (OB2166).
Acetate <=> Acetyl phosphate. ATP + Acetate <=> ADP + Acetyl phosphate (R00315, EC 2.7.2.1). Catalysed by acetate kinase: ackA (OB2191).
Acetyl phosphate <=> Acetyl-CoA. Acetyl-CoA + Orthophosphate <=> CoA + Acetyl phosphate (R00230, EC 2.3.1.8). Catalysed by phosphate acetyltransferase: OB3022.
Acetate <=> Acetyl-CoA. ATP + Acetate + CoA <=> AMP + Diphosphate + Acetyl-CoA (R00235, EC 6.2.1.1). Catalysed by acetyl-CoA synthetase: OB0022, OB2643.
(2R)-O-Phospho-3-sulfolactate => (2R)-3-Sulfolactate. (2R)-O-Phospho-3-sulfolactate + H2O <=> (2R)-3-Sulfolactate + Orthophosphate (R05789, EC 3.1.3.71). Catalysed by 2-phosphosulfolactate phosphatase: OB0681.
(2R)-3-Sulfolactate => 3-Sulfopyruvate. (2R)-3-Sulfolactate + NAD+ <=> 3-Sulfopyruvate + NADH + H+ (R07136, EC 1.1.1.37). Catalysed by malate dehydrogenase: citH.
D-Fructose 1,6-bisphosphate => D-Fructose 6-phosphate. D-Fructose 1,6-bisphosphate + H2O <=> D-Fructose 6-phosphate + Orthophosphate (R00762, EC 3.1.3.11). Catalysed by fructose-1,6-bisphosphatase II: OB3002; fructose-1,6-bisphosphatase III: OB2859.
L-Serine => 5,10-Methylenetetrahydromethanopterin. L-Serine + 5,6,7,8-Tetrahydromethanopterin <=> 5,10-Methylenetetrahydromethanopterin + Glycine + H2O (R09099, EC 2.1.2.1). Catalysed by glycine hydroxymethyltransferase: glyA.
2-Phospho-D-glycerate <=> 3-Phospho-D-glycerate (R01518, EC 5.4.2.11, 5.4.2.12). Catalysed by 2,3-bisphosphoglycerate-dependent phosphoglycerate mutase: OB1732; 2,3-bisphosphoglycerate-independent phosphoglycerate mutase: pgm (OB2435).
Formate => CO2. Formate + NAD+ <=> H+ + CO2 + NADH (R00519, EC 1.17.1.9). Catalysed by formate dehydrogenase: OB0717.
Coenzyme F420 => Coenzyme F420-3. ATP + Coenzyme F420 + L-Glutamate <=> ADP + Coenzyme F420-3 + Orthophosphate (R09401, EC 6.3.2.32). Catalysed by gamma-F420-2:alpha-L-glutamate ligase: OB2060.
Methylamine => N-Methyl-L-glutamate. Methylamine + L-Glutamate <=> Ammonia + N-Methyl-L-glutamate (R01586, EC 2.1.1.21). Catalysed by methylamine---glutamate N-methyltransferase subunit C: OB0697.

This pathway is Methane metabolism - Oceanobacillus iheyensis.
KEGG pathway oih00680
Class: Metabolism > Energy metabolism

## Modules complete in this genome
Formaldehyde assimilation, ribulose monophosphate pathway (M00345)
